Pathway: Pentose and glucuronate interconversions - Uncinocarpus reesii
KEGG pathway ure00040
Organism: Uncinocarpus reesii (Eukaryotes > Fungi > Ascomycetes > Eurotiomycetes)
Genes are placed on KEGG's reference pathway by orthology. The organism may not use every step.
Class: Metabolism > Carbohydrate metabolism

[Reactions]
* D-Glucuronate <=> L-Gulonate. L-Gulonate + NADP+ <=> D-Glucuronate + NADPH + H+ (R01481, EC 1.1.1.2). Catalysed by alcohol dehydrogenase (NADP+): UREG_02137, UREG_03469.
* L-Xylulose <=> Xylitol. Xylitol + NADP+ <=> L-Xylulose + NADPH + H+ (R01904, EC 1.1.1.10). Catalysed by L-xylulose reductase: UREG_03776.
* Xylitol <=> D-Xylulose. Xylitol + NAD+ <=> D-Xylulose + NADH + H+ (R01896, EC 1.1.1.14, 1.1.1.9). Catalysed by L-iditol 2-dehydrogenase: UREG_07050; D-xylulose reductase: UREG_07581.
* D-Xylulose <=> D-Xylulose 5-phosphate. ATP + D-Xylulose <=> ADP + D-Xylulose 5-phosphate (R01639, EC 2.7.1.17). Catalysed by xylulokinase: UREG_01888.
* D-Galacturonate => L-Galactonate. L-Galactonate + NADP+ <=> D-Galacturonate + NADPH + H+ (R07676, EC 1.1.1.365). Catalysed by D-galacturonate reductase: UREG_01614.
* D-Glucose 1-phosphate => UDP-glucose. UTP + D-Glucose 1-phosphate <=> Diphosphate + UDP-glucose (R00289, EC 2.7.7.9). Catalysed by UTP--glucose-1-phosphate uridylyltransferase: UREG_01688.
* Xylitol <=> D-Xylose. Xylitol + NADP+ <=> D-Xylose + NADPH + H+ (R01431, EC 1.1.1.307, 1.1.1.431). Catalysed by D-xylose reductase: UREG_06636.
* D-Xylose => D-Xylonolactone. D-Xylose + NADP+ <=> D-Xylonolactone + NADPH + H+ (R01430, EC 1.1.1.179). Catalysed by D-xylose 1-dehydrogenase (NADP+, D-xylono-1,5-lactone-forming): UREG_03203.
* D-Xylose => Xylitol. Xylitol + NAD+ <=> D-Xylose + NADH + H+ (R09477, EC 1.1.1.307, 1.1.1.430). Catalysed by D-xylose reductase: UREG_06636.
* 2-Dehydro-3-deoxy-D-gluconate <=> (4S)-4,6-Dihydroxy-2,5-dioxohexanoate. 2-Dehydro-3-deoxy-D-gluconate + NAD+ <=> (4S)-4,6-Dihydroxy-2,5-dioxohexanoate + NADH + H+ (R01542, EC 1.1.1.127). Catalysed by 2-dehydro-3-deoxy-D-gluconate 5-dehydrogenase: UREG_07048.
* D-Ribulose 5-phosphate <=> D-Xylulose 5-phosphate (R01529, EC 5.1.3.1). Catalysed by ribulose-phosphate 3-epimerase: UREG_01334.
* D-Ribulose <=> D-Ribulose 5-phosphate. ATP + D-Ribulose <=> ADP + D-Ribulose 5-phosphate (R01526, EC 2.7.1.47). Catalysed by D-ribulokinase: UREG_02591.
* D-Arabitol <=> D-Xylulose. D-Arabitol + NADP+ <=> D-Xylulose + NADPH + H+ (R07143, EC 1.1.1.287). Catalysed by D-arabinitol dehydrogenase (NADP+): UREG_06606.
* D-Arabitol <=> D-Ribulose. D-Arabitol + NADP+ <=> D-Ribulose + NADPH + H+ (R07144, EC 1.1.1.287). Catalysed by D-arabinitol dehydrogenase (NADP+): UREG_06606.
